EMBL GEMs Methylocella silvestris BL2: Membrane bioenergetics
Organism: Methylocella silvestris BL2
3 reactions and 1 gene.
The model file names no subsystems; reactions are grouped by the subsystem or pathway that their identifiers have in BiGG, VMH, KEGG or MetaCyc, so a group may be only a fragment of its pathway.

1. FMN reductase  NADPH dependent (FMNRy)
   FMN + H+ + Nicotinamide adenine dinucleotide phosphate - reduced -> Nicotinamide adenine dinucleotide phosphate + Flavin mononucleotide reduced  (cytosol)

2. Menauinol oxidase  72 protons (CYTB_B3)
   4 H+ [cytosol] + 0.5 O2 [cytosol] + Menaquinol 7 [cytosol] -> H2O [cytosol] + 4 H+ [extracellular space] + Menaquinone 7 [cytosol]

3. NADH dehydrogenase  Menaquinone 7  no proton (NADH4)
   H+ + Nicotinamide adenine dinucleotide - reduced + Menaquinone 7 -> Nicotinamide adenine dinucleotide + Menaquinol 7  (cytosol)
   Genes: WP_012591607.1